Pathway: Shigellosis - Serratia fonticola GS2
KEGG pathway sfg05131
Organism: Serratia fonticola GS2 (Prokaryotes > Bacteria > Enterobacteria > Serratia)
Projected from a reference pathway through KEGG orthologs, so not all of it need apply to this organism.
Class: Human Diseases > Infectious disease: bacterial

Shigellosis, or bacillary dysentery, is an intestinal infection caused by Shigella, a genus of enterobacteria. Shigella are potential food-borne pathogens that are capable of colonizing the intestinal epithelium by exploiting epithelial-cell functions and circumventing the host innate immune response. During basolateral entry into the host-cell cytoplasm, Shigella deliver a subset of effectors into the host cells through the type III secretion system. The effectors induce membrane ruffling through the stimulation of the Rac1-WAVE-Arp2/3 pathway, enabling bacterial entry into the epithelial cells. During multiplication within the cells, Shigella secrete another subset of effectors. VirG induces actin polymerization at one pole of the bacteria, allowing the bacteria to spread intracellularly and to infect adjacent cells. OspF, OspG and IpaH(9.8) downregulate the production of proinflammatory cytokines such as IL-8, helping bacteria circumvent the innate immune response.

## Genes
- AV650_19575: flagellin [K02406]
- AV650_01985: fimbrial protein [K07345]
- AV650_02205: hypothetical protein [K07345]
- AV650_05340: fimbrial protein [K07345]
- AV650_07775: ferrous iron transporter B [K07345]
- AV650_07935: fimbrial protein [K07345]
- AV650_08295: hypothetical protein [K07345]
- fimA (AV650_08360): type-1 fimbrial protein subunit A [K07345]
- fimA (AV650_08415): type-1 fimbrial protein subunit A [K07345]
- AV650_08495: fimbrial protein [K07345]
- AV650_08515: oxidoreductase [K07345]
- AV650_08525: oxidoreductase [K07345]
- AV650_08885: pilus assembly protein [K07345]
- AV650_08970: hypothetical protein [K07345]
- AV650_08990: hypothetical protein [K07345]
- AV650_12355: ferrous iron transporter B [K07345]
- AV650_14945: fimbrial protein [K07345]
- AV650_16580: hypothetical protein [K07345]
- AV650_16605: hypothetical protein [K07345]
- AV650_18990: hypothetical protein [K07345]
- AV650_19005: fimbrial protein [K07345]
- AV650_19025: fimbrial protein [K07345]
- AV650_22370: hypothetical protein [K07345]
- AV650_22385: fimbrial protein [K07345]
- AV650_24875: fimbrial protein [K07345]
- AV650_25255: hypothetical protein [K07345]
- AV650_26530: fimbrial protein [K07345]
- AV650_26550: fimbrial protein [K07345]
- AV650_26575: fimbrial protein [K07345]
- AV650_26590: fimbrial protein [K07345]
- AV650_26600: fimbrial protein [K07345]
- AV650_26630: fimbrial protein [K07345]
- AV650_26645: fimbrial protein [K07345]
- AV650_26680: fimbrial protein [K07345]
